Regulon: Potri.001G163700 targets
Species: Populus trichocarpa
Database: PlantRegMap
Method: promoter motif matches that lie in conserved elements or pass the FunTFBS conservation filter

Targets with a functional binding site (FunTFBS) (166):
Potri.001G060600, Potri.010G202900, Potri.002G088200, Potri.002G029100, Potri.015G020700, Potri.T039700, Potri.011G079800, Potri.004G077100, Potri.019G119300, Potri.005G058000, Potri.007G126500, Potri.004G227000, Potri.007G001500, Potri.010G196400, Potri.001G037600, Potri.009G069200, Potri.019G127800, Potri.013G115500, Potri.019G090300, Potri.T140000, Potri.014G167800, Potri.006G231400, Potri.011G157700, Potri.004G084200, Potri.009G019800,
Potri.003G203100, Potri.001G272900, Potri.015G061800, Potri.010G244700, Potri.002G170600, Potri.001G016100, Potri.008G007000, Potri.007G027100, Potri.019G029400, Potri.002G023000, Potri.004G157700, Potri.006G167600, Potri.002G124900, Potri.001G083900, Potri.003G044400, Potri.003G044500, Potri.018G067200, Potri.011G084400, Potri.009G029200, Potri.008G170700, Potri.004G031900, Potri.002G259000, Potri.T118000, Potri.003G003500, Potri.003G053300,
Potri.019G021500, Potri.006G000500, Potri.010G077500, Potri.015G112400, Potri.001G468400, Potri.001G233100, Potri.002G125800, Potri.002G089000, Potri.016G117400, Potri.003G049000, Potri.003G106300, Potri.004G047600, Potri.002G100700, Potri.001G258300, Potri.003G048900, Potri.006G017700, Potri.005G218700, Potri.004G046400, Potri.019G097400, Potri.001G051100, Potri.015G119500, Potri.003G167000, Potri.003G110100, Potri.017G106800, Potri.012G092400,
Potri.005G221900, Potri.013G146300, Potri.008G153000, Potri.015G016600, Potri.006G144900, Potri.007G114800, Potri.015G129300, Potri.011G011800, Potri.015G069900, Potri.005G229400, Potri.001G300900, Potri.008G047200, Potri.019G015500, Potri.001G457900, Potri.012G067700, Potri.018G047300, Potri.017G001100, Potri.010G056500, Potri.016G029100, Potri.014G120600, Potri.016G083100, Potri.004G142600, Potri.014G130600, Potri.004G062900, Potri.014G018800,
Potri.010G202600, Potri.009G065300, Potri.012G090600, Potri.018G102800, Potri.001G102400, Potri.006G030500, Potri.001G385600, Potri.005G039300, Potri.T115700, Potri.005G093900, Potri.008G093700, Potri.011G108200, Potri.014G179100, Potri.006G231300, Potri.004G217900, Potri.T003400, Potri.001G250600, Potri.011G052700, Potri.011G163400, Potri.005G000400, Potri.009G050900, Potri.006G121300, Potri.008G159500, Potri.004G036500, Potri.010G132400,
Potri.019G113600, Potri.001G191500, Potri.019G072300, Potri.004G169500, Potri.013G105100, Potri.009G045700, Potri.007G079400, Potri.014G184700, Potri.T047400, Potri.013G094300, Potri.008G080900, Potri.014G124400, Potri.014G074300, Potri.005G000700, Potri.010G064800, Potri.014G090400, Potri.001G135800, Potri.004G141400, Potri.013G105600, Potri.010G136100, Potri.002G199600, Potri.006G068700, Potri.007G128200, Potri.018G152300, Potri.008G166400,
Potri.001G271200, Potri.007G001400, Potri.014G192300, Potri.005G012400, Potri.001G135700, Potri.006G205600, Potri.014G028900, Potri.006G213800, Potri.016G103300, Potri.006G258800, Potri.002G195500, Potri.019G083600, Potri.005G235200, Potri.T050600, Potri.005G082700, Potri.010G124400

Targets with a motif in a conserved element (464):
Potri.001G001300, Potri.001G002600, Potri.001G013300, Potri.001G021400, Potri.001G032900, Potri.001G048300, Potri.001G072800, Potri.001G075100, Potri.001G082700, Potri.001G083000, Potri.001G096200, Potri.001G107700, Potri.001G109200, Potri.001G120200, Potri.001G128700, Potri.001G132200, Potri.001G146100, Potri.001G151200, Potri.001G167800, Potri.001G205400, Potri.001G239800, Potri.001G242700, Potri.001G243400, Potri.001G252600, Potri.001G258900,
Potri.001G261900, Potri.001G263400, Potri.001G276200, Potri.001G279200, Potri.001G291200, Potri.001G295600, Potri.001G306100, Potri.001G312900, Potri.001G316000, Potri.001G316700, Potri.001G317300, Potri.001G320500, Potri.001G333100, Potri.001G348200, Potri.001G370900, Potri.001G407300, Potri.001G408000, Potri.001G418300, Potri.001G448100, Potri.001G456800, Potri.001G472400, Potri.002G030700, Potri.002G039100, Potri.002G039300, Potri.002G040600,
Potri.002G051500, Potri.002G063000, Potri.002G068600, Potri.002G069200, Potri.002G081000, Potri.002G081300, Potri.002G084700, Potri.002G086100, Potri.002G122600, Potri.002G124000, Potri.002G128100, Potri.002G129400, Potri.002G138500, Potri.002G144900, Potri.002G173400, Potri.002G204100, Potri.002G218400, Potri.002G224400, Potri.002G234200, Potri.002G237000, Potri.002G243300, Potri.003G022000, Potri.003G033100, Potri.003G037000, Potri.003G040000,
Potri.003G058500, Potri.003G074000, Potri.003G083800, Potri.003G085900, Potri.003G090700, Potri.003G095400, Potri.003G111100, Potri.003G112800, Potri.003G121200, Potri.003G122700, Potri.003G139200, Potri.003G144000, Potri.003G147900, Potri.003G157000, Potri.003G158700, Potri.003G179100, Potri.003G194900, Potri.003G195300, Potri.003G214500, Potri.004G002400, Potri.004G014200, Potri.004G018000, Potri.004G034100, Potri.004G044300, Potri.004G049400,
Potri.004G051000, Potri.004G072000, Potri.004G123900, Potri.004G128600, Potri.004G132200, Potri.004G136400, Potri.004G177400, Potri.004G179500, Potri.004G196800, Potri.004G216200, Potri.004G218600, Potri.004G218800, Potri.004G222100, Potri.005G003400, Potri.005G022600, Potri.005G039500, Potri.005G049200, Potri.005G060700, Potri.005G062500, Potri.005G067100, Potri.005G077000, Potri.005G110300, Potri.005G112800, Potri.005G132300, Potri.005G132500,
Potri.005G132700, Potri.005G132800, Potri.005G132900, Potri.005G133100, Potri.005G137500, Potri.005G138100, Potri.005G145500, Potri.005G176500, Potri.005G186900, Potri.005G190100, Potri.005G208900, Potri.005G209000, Potri.005G223200, Potri.005G227700, Potri.005G233100, Potri.005G254300, Potri.005G259700, Potri.005G259800, Potri.006G005800, Potri.006G044800, Potri.006G048300, Potri.006G050700, Potri.006G052500, Potri.006G053100, Potri.006G058800,
Potri.006G067900, Potri.006G073900, Potri.006G079600, Potri.006G080500, Potri.006G083200, Potri.006G087800, Potri.006G091600, Potri.006G091700, Potri.006G100500, Potri.006G102700, Potri.006G104700, Potri.006G110500, Potri.006G115700, Potri.006G118600, Potri.006G122400, Potri.006G130000, Potri.006G132500, Potri.006G139800, Potri.006G145100, Potri.006G188700, Potri.006G188900, Potri.006G189900, Potri.006G190700, Potri.006G196500, Potri.006G216400,
Potri.006G218000, Potri.006G218200, Potri.006G242200, Potri.006G249000, Potri.006G249100, Potri.006G252400, Potri.006G257900, Potri.006G264700, Potri.006G264800, Potri.006G271400, Potri.006G280200, Potri.007G002700, Potri.007G006400, Potri.007G008100, Potri.007G017500, Potri.007G020900, Potri.007G035000, Potri.007G035900, Potri.007G042300, Potri.007G045400, Potri.007G048900, Potri.007G067800, Potri.007G068400, Potri.007G087700, Potri.007G093800,
Potri.007G101900, Potri.007G105000, Potri.007G106000, Potri.008G002600, Potri.008G010700, Potri.008G014800, Potri.008G014900, Potri.008G040200, Potri.008G043400, Potri.008G046700, Potri.008G051900, Potri.008G056000, Potri.008G065500, Potri.008G077500, Potri.008G082000, Potri.008G110100, Potri.008G126700, Potri.008G127800, Potri.008G131700, Potri.008G139000, Potri.008G142500, Potri.008G152800, Potri.008G154200, Potri.008G154300, Potri.008G165700,
Potri.008G166000, Potri.008G171800, Potri.008G175100, Potri.008G189700, Potri.008G191600, Potri.008G207300, Potri.008G208700, Potri.008G210300, Potri.008G217900, Potri.008G223900, Potri.008G224400, Potri.008G224500, Potri.008G224600, Potri.009G005900, Potri.009G020300, Potri.009G034900, Potri.009G053500, Potri.009G058200, Potri.009G093400, Potri.009G097200, Potri.009G131900, Potri.009G149300, Potri.009G149400, Potri.009G161900, Potri.009G170100,
Potri.010G005600, Potri.010G006300, Potri.010G011800, Potri.010G026500, Potri.010G041400, Potri.010G045800, Potri.010G048600, Potri.010G051200, Potri.010G051300, Potri.010G054700, Potri.010G057300, Potri.010G060300, Potri.010G062400, Potri.010G066800, Potri.010G072900, Potri.010G075000, Potri.010G086800, Potri.010G086900, Potri.010G087500, Potri.010G088300, Potri.010G117800, Potri.010G118100, Potri.010G121300, Potri.010G147700, Potri.010G157000,
Potri.010G168600, Potri.010G169100, Potri.010G174700, Potri.010G180200, Potri.010G189400, Potri.010G191900, Potri.010G192000, Potri.010G197700, Potri.010G204800, Potri.010G210300, Potri.010G214900, Potri.010G230400, Potri.010G230700, Potri.010G246500, Potri.011G007400, Potri.011G008300, Potri.011G015600, Potri.011G027000, Potri.011G032400, Potri.011G033600, Potri.011G053900, Potri.011G066600, Potri.011G068400, Potri.011G072000, Potri.011G074200,
Potri.011G074300, Potri.011G078200, Potri.011G086800, Potri.011G113600, Potri.011G113800, Potri.011G167700, Potri.011G169100, Potri.012G015400, Potri.012G021900, Potri.012G031600, Potri.012G033800, Potri.012G038500, Potri.012G039300, Potri.012G041200, Potri.012G064900, Potri.012G071900, Potri.012G072000, Potri.012G073800, Potri.012G075900, Potri.012G078200, Potri.012G091200, Potri.012G091400, Potri.012G092900, Potri.012G110400, Potri.012G121000,
Potri.012G125300, Potri.012G127200, Potri.012G139500, Potri.012G142100, Potri.013G003300, Potri.013G013600, Potri.013G035400, Potri.013G035700, Potri.013G035900, Potri.013G050600, Potri.013G070200, Potri.013G105800, Potri.013G107300, Potri.013G107400, Potri.013G108200, Potri.013G113100, Potri.013G114800, Potri.013G134300, Potri.013G139500, Potri.013G139900, Potri.013G140000, Potri.013G140300, Potri.013G141500, Potri.013G143300, Potri.014G025200,
Potri.014G027200, Potri.014G034600, Potri.014G051500, Potri.014G054700, Potri.014G062000, Potri.014G066900, Potri.014G072700, Potri.014G074000, Potri.014G085400, Potri.014G121200, Potri.014G124200, Potri.014G124800, Potri.014G165600, Potri.014G166400, Potri.014G185400, Potri.014G185700, Potri.014G186000, Potri.014G186600, Potri.014G192900, Potri.014G196800, Potri.015G000800, Potri.015G008800, Potri.015G017500, Potri.015G018900, Potri.015G027600,
Potri.015G037200, Potri.015G037800, Potri.015G048000, Potri.015G070100, Potri.015G087700, Potri.015G094000, Potri.015G142100, Potri.015G145500, Potri.015G147200, Potri.016G002800, Potri.016G006400, Potri.016G015000, Potri.016G036900, Potri.016G040800, Potri.016G062900, Potri.016G081300, Potri.016G085500, Potri.016G086200, Potri.016G100200, Potri.016G111400, Potri.016G115200, Potri.016G121600, Potri.017G014500, Potri.017G014600, Potri.017G033200,
Potri.017G037500, Potri.017G048800, Potri.017G060500, Potri.017G070000, Potri.017G078600, Potri.017G087300, Potri.017G095100, Potri.017G133300, Potri.017G154100, Potri.018G003300, Potri.018G020700, Potri.018G023900, Potri.018G027000, Potri.018G028700, Potri.018G030000, Potri.018G042200, Potri.018G044200, Potri.018G048700, Potri.018G053700, Potri.018G057700, Potri.018G066300, Potri.018G072200, Potri.018G073700, Potri.018G081300, Potri.018G083300,
Potri.018G084000, Potri.018G093000, Potri.018G101500, Potri.018G111400, Potri.018G139600, Potri.018G141200, Potri.018G149100, Potri.019G028400, Potri.019G034300, Potri.019G051900, Potri.019G058100, Potri.019G058400, Potri.019G080400, Potri.019G080900, Potri.019G098400, Potri.019G099700, Potri.019G103600, Potri.019G114000, Potri.019G114200, Potri.019G115500, Potri.019G123600, Potri.019G132600, Potri.T003200, Potri.T006600, Potri.T006700,
Potri.T044400, Potri.T069700, Potri.T111300, Potri.T114500, Potri.T139700, Potri.T140800, Potri.T140900, Potri.T141000, Potri.T141200, Potri.T159800, Potri.T163900, Potri.T165700, Potri.T169800, Potri.T171000
